FMN biosynthesis in Xenorhabdus japonica

Class: Cofactor biosynthesis. Proteins placed by automatic annotation (unreviewed entries).

Sub-pathway: FMN from riboflavin (ATP route)
Step 1 of 1: riboflavin kinase (EC 2.7.1.26); FAD synthase (EC 2.7.7.2). Genes: SAMN05421579_102118 (A0A1I4YMU5)
  riboflavin + ATP = FMN + ADP + H(+) [RHEA:14357]
  FMN + ATP + H(+) = FAD + diphosphate [RHEA:17237]
